7,8-dihydroneopterin triphosphate biosynthesis in Rhodopseudomonas pseudopalustris

Class: Cofactor biosynthesis. Proteins placed by automatic annotation (unreviewed entries).

Sub-pathway: 7,8-dihydroneopterin triphosphate from GTP
Step 1 of 1: GTP cyclohydrolase I (EC 3.5.4.16). Genes: folE (SAMN05444123_10334, A0A1H8Q3V3)
  GTP + H2O = 7,8-dihydroneopterin 3'-triphosphate + formate + H(+) [RHEA:17473]
